G protein signaling
Organism: Rattus norvegicus. WikiPathways WP35.
This pathway was inferred from Homo sapiens pathway WP35.gpml (WP35_r139801) with a 88.0% conversion rate.
Classified as: G protein mediated signaling pathway via Galphas family; G protein mediated signaling pathway via Galphai family; G protein mediated signaling pathway; G protein mediated signaling pathway via Galphaq family; G protein mediated signaling pathway via Galpha12/Galpha13 family

G proteins, short for guanine nucleotide-binding proteins, are a family of proteins involved in second messenger cascades.
G proteins are so called because they function as "molecular switches". They alternate from 'inactive' guanosine diphosphate (GDP) to 'active' guanosine triphosphate (GTP), which is a binding state, and which proceeds to regulate downstream cell processes.

Source: Wikipedia

Proteins on this pathway have targeted assays available via the CPTAC Assay Portal

Steps of the pathway (the order is not curated; it follows the arrows of the diagram):
1. (Gnas, Gnal) leads to (Adcy3, Adcy5, Adcy4, Adcy6, Adcy2, Adcy9, Adcy1, Adcy8, Adcy7)
2. (Adcy3, Adcy5, Adcy4, Adcy6, Adcy2, Adcy9, Adcy1, Adcy8, Adcy7) leads to cAMP
3. cAMP leads to (Prkar2b, Prkar1b, Prkar1a, Prkacb, Prkar2a, Prkaca, PRKACG)
4. (Prkar2b, Prkar1b, Prkar1a, Prkacb, Prkar2a, Prkaca, PRKACG) leads to Transcription (dashed line)
5. (GNAO1, Gnaz, Gnai1, Gnai3, Gnai2) inhibits (Adcy3, Adcy5, Adcy4, Adcy6, Adcy2, Adcy9, Adcy1, Adcy8, Adcy7)
6. (GNAO1, Gnaz, Gnai1, Gnai3, Gnai2) leads to Kcnj3
7. (GNAQ, Gna14, Gna11, Gna15) leads to Plcb3
8. Plcb3 leads to DAG (dashed line)
9. Plcb3 leads to IP3
10. Plcb3 leads to (Rras, Nras, AABR07039356.1 (Hrasl1), KRAS) (dashed line)
11. DAG leads to (Prkcd, Prkcb, Prkch, Prkd1, Prkd3, Prkcq, Prkce, Prkcg, Prkca, Prkci, Prkcz)
12. (Prkcd, Prkcb, Prkch, Prkd1, Prkd3, Prkcq, Prkce, Prkcg, Prkca, Prkci, Prkcz) leads to Cell response (dashed line)
13. IP3 leads to Itpr1
14. Itpr1 leads to Ca²⁺
15. Ca²⁺ leads to (Prkcd, Prkcb, Prkch, Prkd1, Prkd3, Prkcq, Prkce, Prkcg, Prkca, Prkci, Prkcz)
16. Ca²⁺ leads to (Ppp3cc, Ppp3ca)
17. Ca²⁺ leads to Calm1
18. (Ppp3cc, Ppp3ca) leads to Transcription (dashed line)
19. Calm1 leads to Cell response (dashed line)
20. (Gna13, Gna12) leads to Arhgef1
21. Arhgef1 leads to Rhoa
22. Rhoa leads to Slc9a1 (dashed line)
23. Slc9a1 leads to Cytoskeletal changes (dashed line)
24. cAMP phosphodiesterases inhibits cAMP

Also drawn, without a connecting line: (Pde7b, Pde4a, Pde1b, Pde4d, PDE8B, Pde1a, Pde1c, Pde8a, PDE4C, Pde4b, Pde7a); (Gnb3, Gnb2, Gnb5, GNB1); (GNG10 (Gng10-ps1), Gng12, Gng11, GNG13, Gngt1, GNGT2, Gng8, GNG7, GNG5, Gng3, Gng4); (Akap8, Akap1, Akap5, Akap7, Akap3, Akap6, Akap13, Akap12, Akap4, Akap11, AKAP2, Akap10, Akap9)

Gene products (90): Prkar2b, Gng10-ps1, Pde7b, Adcy3, Adcy5, Gng12, Gng11, Akap8, Ppp3cc, Akap1, Prkar1b, Gnas, Prkcd, Gnb3, Pde4a, Pde1b, Gnaq, Gnao1, Pde4d, Prkcb, Rras, Gna14, Akap5, Gnaz, Adcy4, Pde8b, Nras, Gng13, Gngt1, Gnb2, Prkar1a, Gna11, Prkch, Ppp3ca, Gnai1, Calm1, Prkacb, Prkar2a, Gnb5, Kcnj3, Plcb3, Akap7, Gna13, Adcy6, Akap3, Pde1a, Pde1c, Adcy2, Gnal, Prkd1, Prkd3, Adcy9, Akap6, Adcy1, Akap13, Gna15, Pde8a, Akap12, Rhoa, Akap4, Gnai3, Akap11, Gngt2, Prkcq, Pde4c, Gng8, Prkce, Gng7, Prkcg, Gnb1, Prkca, Prkci, Gng5, Gng3, Hrasl1, Prkcz, Arhgef1, Akap10, Adcy8, Adcy7, Prkaca, Pde4b, Kras, Pde7a, Akap9, Gng4, Gna12, Itpr1, Slc9a1, Gnai2

Small molecules: IP3 (HMDB0001143), Ca²⁺ (HMDB0000464), DAG (KEGG Compound C00165), cAMP (HMDB0000058)

Diagram labels: G12/13; G beta; AKAPs; G gamma; Adenylate cyclases; Protein kinase C; Phosphatase 2B; Protein kinase A
References:
- Neves SR et al. (2002) G protein pathways. Science. PMID 12040175
- Stryer L et al. (1986) G proteins: a family of signal transducers. Annu Rev Cell Biol. PMID 3103658